# PUF60
Organism: Homo sapiens
Evidence: text mining, prediction, high-throughput screens or automatic expansion of pathway diagrams; not curated as such by hand
Identifier: Q9UHX1
Protein name: Poly(U)-binding-splicing factor PUF60

Text-mined or predicted regulation:
MYC (Myc proto-oncogene protein) induces transcription of PUF60 [ExTRI; PMID 16452196]
NFKB1 complex induces transcription of PUF60 [ExTRI; PMID 11861406]
NFKB1+NFKB2 complex induces transcription of PUF60 [ExTRI; PMID 11861406]
NFKB1+REL complex induces transcription of PUF60 [ExTRI; PMID 11861406]
NFKB1+RELA complex induces transcription of PUF60 [ExTRI; PMID 11861406]
NFKB1+RELB complex induces transcription of PUF60 [ExTRI; PMID 11861406]
NFKB2 complex induces transcription of PUF60 [ExTRI; PMID 11861406]
NFKB2+REL complex induces transcription of PUF60 [ExTRI; PMID 11861406]
NFKB2+RELA complex induces transcription of PUF60 [ExTRI; PMID 11861406]
NFKB2+RELB complex induces transcription of PUF60 [ExTRI; PMID 11861406]
REL complex induces transcription of PUF60 [ExTRI; PMID 11861406]
RELA complex induces transcription of PUF60 [ExTRI; PMID 11861406]
RELA+RELB complex induces transcription of PUF60 [ExTRI; PMID 11861406]
RELB complex induces transcription of PUF60 [ExTRI; PMID 11861406]
REL+RELA complex induces transcription of PUF60 [ExTRI; PMID 11861406]
REL+RELB complex induces transcription of PUF60 [ExTRI; PMID 11861406]
Transcription factors without a cited paper, each regulates transcription of PUF60: BRCA1, ZBTB33 [ENCODE-proximal]; CUX1 [ARACNe-GTEx, ReMap, DoRothEA confidence C]; E2F4 [ARACNe-GTEx, PAZAR, DoRothEA confidence D]; EGR1, FOXA1, FOXP1, MITF, TFAP2C [PAZAR, DoRothEA confidence D]; ETS1 [ENCODE-proximal, PAZAR, DoRothEA confidence D]; HNF4A [HOCOMOCO, PAZAR, DoRothEA confidence C]